Terpenoid backbone biosynthesis - Candidatus Methanospirare jalkutatii
KEGG pathway mjk00900
Organism: Candidatus Methanospirare jalkutatii (Prokaryotes > Archaea > Methanobacteriota > Methanospirare)
Genes are placed on KEGG's reference pathway by orthology. The organism may not use every step.
Only part of this genome's gene assignments is listed here.
Class: Metabolism > Metabolism of terpenoids and polyketides

Terpenoids, also known as isoprenoids, are a large class of natural products consisting of isoprene (C5) units. There are two biosynthetic pathways, the mevalonate pathway and the non-mevalonate pathway or the MEP/DOXP pathway, for the terpenoid building blocks: isopentenyl diphosphate (IPP) and dimethylallyl diphosphate (DMAPP). The action of prenyltransferases then generates higher-order building blocks: geranyl diphosphate (GPP), farsenyl diphosphate (FPP), and geranylgeranyl diphosphate (GGPP), which are the precursors of monoterpenoids (C10), sesquiterpenoids (C15), and diterpenoids (C20), respectively. Condensation of these building blocks gives rise to the precursors of sterols (C30) and carotenoids (C40). The MEP/DOXP pathway is absent in higher animals and fungi, but in green plants the MEP/DOXP and mevalonate pathways co-exist in separate cellular compartments. The MEP/DOXP pathway, operating in the plastids, is responsible for the formation of essential oil monoterpenes and linalyl acetate, some sesquiterpenes, diterpenes, and carotenoids and phytol. The mevalonate pathway, operating in the cytosol, gives rise to triterpenes, sterols, and most sesquiterpenes.

C5 isoprenoid biosynthesis, mevalonate pathway (module M00095, partly present):
Step 1: Acetyl-CoA <=> Acetoacetyl-CoA. 2 Acetyl-CoA <=> CoA + Acetoacetyl-CoA (R00238, EC 2.3.1.9). Catalysed by acetyl-CoA C-acetyltransferase: N2V74_05770.
Step 2: Acetoacetyl-CoA + Acetyl-CoA => (S)-3-Hydroxy-3-methylglutaryl-CoA. Reaction R01978.
Step 3: (S)-3-Hydroxy-3-methylglutaryl-CoA => (R)-Mevalonate. (R)-Mevalonate + CoA + 2 NADP+ <=> (S)-3-Hydroxy-3-methylglutaryl-CoA + 2 NADPH + 2 H+ (R02082, EC 1.1.1.34). Catalysed by hydroxymethylglutaryl-CoA reductase (NADPH): hmgA (N2V74_00960), hmgA (N2V74_04900).
Step 4: (R)-Mevalonate => (R)-5-Phosphomevalonate. ATP + (R)-Mevalonate <=> ADP + (R)-5-Phosphomevalonate (R02245, EC 2.7.1.36). Catalysed by mevalonate kinase: mvk (N2V74_02515), mvk (N2V74_03345).
Step 5: (R)-5-Phosphomevalonate => (R)-5-Diphosphomevalonate. Reaction R03245.
Step 6: (R)-5-Diphosphomevalonate => Isopentenyl diphosphate. Reaction R01121.
Step 7: Isopentenyl diphosphate <=> Dimethylallyl diphosphate (R01123, EC 5.3.3.2). Catalysed by isopentenyl-diphosphate Delta-isomerase: fni (N2V74_07495).

Further reactions:
Isopentenyl phosphate => Isopentenyl diphosphate. ATP + Isopentenyl phosphate <=> ADP + Isopentenyl diphosphate (R10093, EC 2.7.4.26). Catalysed by isopentenyl phosphate kinase: N2V74_01035, N2V74_04825.
